# Thiamine metabolism - Xiphophorus couchianus (Monterrey platyfish)
KEGG pathway xco00730
Organism: Xiphophorus couchianus (Monterrey platyfish) (Eukaryotes > Animals > Fishes > other Teleostei)
Derived from the reference map by orthology, which does not show that the pathway is active here.
Class: Metabolism > Metabolism of cofactors and vitamins

## Reactions
Thiamin monophosphate => Thiamine. Thiamin monophosphate + H2O <=> Thiamine + Orthophosphate (R02135, EC 3.1.3.1, 3.1.3.2). Catalysed by alkaline phosphatase: alpl (114135742), alpi.2 (114151330), alpi.1 (114151641), alp3 (114161343); low molecular weight phosphotyrosine protein phosphatase: acp1 (114159051).
Thiamine => Thiamin diphosphate. ATP + Thiamine <=> AMP + Thiamin diphosphate (R00619, EC 2.7.6.2). Catalysed by thiamine pyrophosphokinase: tpk1 (114136806).
Thiamin diphosphate => Thiamin monophosphate. Thiamin diphosphate + H2O <=> Thiamin monophosphate + Orthophosphate (R00615, EC 3.6.1.15). Catalysed by nucleoside-triphosphatase: ntpcr (114138626).
Thiamin triphosphate => Thiamin diphosphate. Thiamin triphosphate + H2O <=> Thiamin diphosphate + Orthophosphate (R00618, EC 3.6.1.28). Catalysed by thiamine-triphosphatase: thtpa (114136552).
Thiamin diphosphate => Thiamin triphosphate. Thiamin diphosphate + ADP <=> Thiamin triphosphate + AMP (R11319, EC 2.7.4.3). Catalysed by adenylate kinase: ak7b (114133811), ak8 (114144516), ak5 (114146615), ak1 (114149353), ak4 (114150777), ak2 (114155569), 114158376.
[Enzyme]-cysteine + L-Cysteine => [Enzyme]-S-sulfanylcysteine. [Enzyme]-cysteine + L-Cysteine <=> [Enzyme]-S-sulfanylcysteine + L-Alanine (R07460, EC 2.8.1.7). Catalysed by cysteine desulfurase: nfs1 (114135973).
